Chromatin organisation > post-translational histone modification > PRC1 bifunctional histone ubiquitination and methylation reader complex > core components > LHP1 modification reader activity > modification reader (LHP1)
Zea mays, MapMan bin assignment (MapMan store resource 537)

Identifier: 12.3.4.1.3.1
Parent bin: Chromatin organisation > post-translational histone modification > PRC1 bifunctional histone ubiquitination and methylation reader complex > core components > LHP1 modification reader activity

Genes assigned to this bin (1):
- LOC541970 (chromdomain-containing protein CRD101)
